One subsystem of 16bestgem Desmarestia herbacea MALE, a genome-scale metabolic model of Desmarestia herbacea: 3 reactions and 28 genes.

1. prenyltransferase
   prenyl diphosphate + 3-methylbut-3-en-1-yl diphosphate → geranyl diphosphate + diphosphate  (cytosol)
   Genes: (D_herbacea_M_contig413_10524_1) or (D_herbacea_M_contig14_2438_1) or (D_herbacea_M_contig12_1485_1) or (D_herbacea_M_contig436_10834_1) or (D_herbacea_M_contig43_10760_1) or (D_herbacea_M_contig5_11808_1) or (D_herbacea_M_contig211_5632_1) or (D_herbacea_M_contig24_6453_1) or (D_herbacea_M_contig200_5225_1) or (D_herbacea_M_contig268_7238_1) or (D_herbacea_M_contig242_6537_1) or (D_herbacea_M_contig27_7288_1) or (D_herbacea_M_contig112_1097_1) or (D_herbacea_M_contig83_15250_1) or (D_herbacea_M_contig116_1301_1) or (D_herbacea_M_contig14_2437_1) or (D_herbacea_M_contig28_7593_1) or (D_herbacea_M_contig14_2438_1 and D_herbacea_M_contig14_2437_1) or (D_herbacea_M_contig42_10591_1) or (D_herbacea_M_contig25_6715_1) or (D_herbacea_M_contig242_6537_1 and D_herbacea_M_contig112_1097_1) or (D_herbacea_M_contig359_9305_1) or (D_herbacea_M_contig19_4469_1) or (D_herbacea_M_contig340_9035_1) or (D_herbacea_M_contig94_15975_1) or (D_herbacea_M_contig26_6978_1) or (D_herbacea_M_contig133_2111_1) or (D_herbacea_M_contig93_15900_1) or (D_herbacea_M_contig171_3900_1) or (D_herbacea_M_contig37_9554_1)

2. Geranyl-diphosphate:isopentenyl-diphosphate geranyltrans-transferase
   geranyl diphosphate + 3-methylbut-3-en-1-yl diphosphate → (2E,6E)-farnesyl diphosphate + diphosphate  (cytosol)
   Genes: (D_herbacea_M_contig14_2438_1 and D_herbacea_M_contig14_2437_1) or (D_herbacea_M_contig200_5225_1) or (D_herbacea_M_contig5_11808_1) or (D_herbacea_M_contig43_10760_1) or (D_herbacea_M_contig14_2438_1) or (D_herbacea_M_contig14_2437_1) or (D_herbacea_M_contig25_6715_1)

3. farnesyltranstransferase
   (2E,6E)-farnesyl diphosphate + 3-methylbut-3-en-1-yl diphosphate → geranylgeranyl diphosphate + diphosphate  (cytosol)
   Genes: (D_herbacea_M_contig268_7238_1) or (D_herbacea_M_contig12_1485_1) or (D_herbacea_M_contig28_7593_1) or (D_herbacea_M_contig200_5225_1) or (D_herbacea_M_contig116_1301_1) or (D_herbacea_M_contig14_2438_1) or (D_herbacea_M_contig5_11808_1) or (D_herbacea_M_contig14_2438_1 and D_herbacea_M_contig14_2437_1) or (D_herbacea_M_contig14_2437_1)

Subsystem: stellatic acid biosynthesis